Organism: Mucor saturninus. Proteins placed by automatic annotation (unreviewed entries).

Sub-pathway: succinate from succinyl-CoA (ligase route)
Step 1 of 1: succinate--CoA ligase (ADP-forming) (EC 6.2.1.5). Genes: INT47_002282 (A0A8H7QZ38), INT47_000297 (A0A8H7V3R8)
  succinate + ATP + CoA = succinyl-CoA + ADP + phosphate [RHEA:17661]

Sub-pathway: fumarate from succinate (eukaryal route)
Step 1 of 1: succinate dehydrogenase (EC 1.3.5.1). Genes: INT47_004790 (A0A8H7R1P3), INT47_011083 (A0A8H7VA15)
  a quinone + succinate = fumarate + a quinol [RHEA:40523]

Pathway: tricarboxylic acid cycle (carbohydrate metabolism) in Mucor saturninus.
